L-kynurenine degradation in Ciconia maguari

Class: Amino-acid degradation. Proteins placed by automatic annotation (unreviewed entries).

Sub-pathway: kynurenate from L-kynurenine
Step 1 of 2: kynurenine--oxoglutarate transaminase (EC 2.6.1.7); cysteine-S-conjugate beta-lyase (EC 4.4.1.13); kynurenine--glyoxylate transaminase (EC 2.6.1.63). Genes: Kyat3 (CICMAG_R12428, A0A7L0ARX7)
  L-kynurenine + 2-oxoglutarate = kynurenate + L-glutamate + H2O [RHEA:65560]
  an S-substituted L-cysteine + H2O = a thiol + pyruvate + NH4(+) [RHEA:18121]
  L-kynurenine + glyoxylate = kynurenate + glycine + H2O [RHEA:65896]
  3-hydroxy-L-kynurenine + glyoxylate = xanthurenate + glycine + H2O [RHEA:65900]
